Organism: Mangrovibacterium diazotrophicum. Proteins placed by automatic annotation (unreviewed entries).

Sub-pathway: D-alanine from L-alanine
Step 1 of 1: alanine racemase (EC 5.1.1.1). Genes: BC643_3173 (A0A419WBL9)
  L-alanine = D-alanine [RHEA:20249]

Pathway: D-alanine biosynthesis (amino-acid biosynthesis) in Mangrovibacterium diazotrophicum.
